Isopentenyl diphosphate biosynthesis via mevalonate pathway in Sulfolobus acidocaldarius DSM 639

Class: Isoprenoid biosynthesis. Proteins placed by automatic annotation (unreviewed entries).

Sub-pathway: isopentenyl diphosphate from (R)-mevalonate
Step 1 of 3: mevalonate kinase (EC 2.7.1.36). Genes: mvk (Saci_2365, Q4J6D7)
  (R)-mevalonate + ATP = (R)-5-phosphomevalonate + ADP + H(+) [RHEA:17065]
